Transport, Inner Membrane in Nonlabens spongiae JCM 13191
Subsystem of EMBL GEMs Nonlabens spongiae JCM 13191, a genome-scale metabolic model of Nonlabens spongiae JCM 13191. It holds 80 reactions and 20 genes.
The model file names no subsystems; reactions are grouped by the subsystem or pathway that their identifiers have in BiGG, VMH, KEGG or MetaCyc, so a group may be only a fragment of its pathway.

reaction | equation | compartment | EC | gene rule | PMID
2AGPE141tipp: 2-Acyl-sn-glycero-3-phosphoethanolamine (n-C14:1) transporter via facilitated diffusion (periplasm) | 2-Acyl-sn-glycero-3-phosphoethanolamine (n-C14:1) [periplasm] => 2-Acyl-sn-glycero-3-phosphoethanolamine (n-C14:1) [cytosol] | several | - | - | -
2AGPG140tipp: 2-Acyl-sn-glycero-3-phosphoglycerol (n-C14:0) transporter via facilitated diffusion (periplasm) | 2-Acyl-sn-glycero-3-phosphoglycerol (n-C14:0) [periplasm] => 2-Acyl-sn-glycero-3-phosphoglycerol (n-C14:0) [cytosol] | several | - | - | -
2AGPG141tipp: 2-Acyl-sn-glycero-3-phosphoglycerol (n-C14:1) transporter via facilitated diffusion (periplasm) | 2-Acyl-sn-glycero-3-phosphoglycerol (n-C14:1) [periplasm] => 2-Acyl-sn-glycero-3-phosphoglycerol (n-C14:1) [cytosol] | several | - | - | -
2AGPG160tipp: 2-Acyl-sn-glycero-3-phosphoglycerol (n-C16:0) transporter via facilitated diffusion (periplasm) | 2-Acyl-sn-glycero-3-phosphoglycerol (n-C16:0) [periplasm] => 2-Acyl-sn-glycero-3-phosphoglycerol (n-C16:0) [cytosol] | several | - | - | -
2AGPG181tipp: 2-Acyl-sn-glycero-3-phosphoglycerol (n-C18:1) transporter via facilitated diffusion (periplasm) | 2-Acyl-sn-glycero-3-phosphoglycerol (n-C18:1) [periplasm] => 2-Acyl-sn-glycero-3-phosphoglycerol (n-C18:1) [cytosol] | several | - | - | -
3MBt2pp: H+/Isovalerate symport (periplasm) | H+ [periplasm] + 3-Methylbutanoic acid [periplasm] => H+ [cytosol] + 3-Methylbutanoic acid [cytosol] | several | - | WP_085765679.1 | -
3MBt4pp: Na+/Isovalerate symport (periplasm) | Sodium [periplasm] + 3-Methylbutanoic acid [periplasm] => Sodium [cytosol] + 3-Methylbutanoic acid [cytosol] | several | - | WP_085765679.1 | -
ACt2rpp: Acetate reversible transport via proton symport (periplasm) | Acetate [periplasm] + H+ [periplasm] <=> Acetate [cytosol] + H+ [cytosol] | several | - | WP_085765679.1 | -
ACt4pp: Na+/Acetate symport (periplasm) | Acetate [periplasm] + Sodium [periplasm] <=> Acetate [cytosol] + Sodium [cytosol] | several | - | WP_085765679.1 | -
ALAALAabcpp: D-alanyl-D-alanine (DalaDala) transport via ABC system (periplasm) | ATP [cytosol] + H2O [cytosol] + D-Alanyl-D-alanine [periplasm] => ADP [cytosol] + D-Alanyl-D-alanine [cytosol] + H+ [cytosol] + Phosphate [cytosol] | several | - | - | -
ARBt2rpp: L-arabinose transport via proton symport (periplasm) | L-Arabinose [periplasm] + H+ [periplasm] <=> L-Arabinose [cytosol] + H+ [cytosol] | several | - | WP_085765399.1 | -
ASO3t4pp: Arsenite transporter via sodium antiport (periplasm) | Arsenite [cytosol] + Sodium [periplasm] => Sodium [cytosol] + Arsenite [periplasm] | several | - | WP_085766282.1 | -
ASPt2pp: L-aspartate transport in via proton symport (periplasm) | L-Aspartate [periplasm] + H+ [periplasm] => L-Aspartate [cytosol] + H+ [cytosol] | several | - | WP_085767725.1 | -
BUTt2rpp: Butyrate transport via proton symport, reversible (periplasm) | Butyrate (n-C4:0) [periplasm] + H+ [periplasm] <=> Butyrate (n-C4:0) [cytosol] + H+ [cytosol] | several | - | WP_085765679.1 | -
BUTt4pp: Butyrate transport via sodium symport (periplasm) | Butyrate (n-C4:0) [periplasm] + Sodium [periplasm] => Butyrate (n-C4:0) [cytosol] + Sodium [cytosol] | several | - | WP_085765679.1 | -
CATECHOLtpp: Catechol transport via diffusion   periplasm | Catechol [periplasm] <=> Catechol [cytosol] | several | - | - | -
CO2tpp: CO2 transporter via diffusion (periplasm) | CO2 [periplasm] <=> CO2 [cytosol] | several | - | none (spontaneous) | -
ETOHtrpp: Ethanol reversible transport via diffusion (periplasm) | Ethanol [periplasm] <=> Ethanol [cytosol] | several | - | none (spontaneous) | -
FACOAL40It2pp: Fatty-acid--CoA ligase (isobutanoate transport via vectoral Co-A coupling) | ATP [cytosol] + CoA [cytosol] + H+ [periplasm] + Isobutyrate [periplasm] => AMP [cytosol] + H+ [cytosol] + Diphosphate [cytosol] + Isobutyryl-CoA [cytosol] | several | - | - | -
FE3Gabcpp: Iron (III) transport via ABC system (GTP) (periplasm) | GTP [cytosol] + H2O [cytosol] + Fe3+ [periplasm] => Fe3+ [cytosol] + GDP [cytosol] + H+ [cytosol] + Phosphate [cytosol] | several | - | WP_085767535.1 | -
FEENTER2tpp: Enterochelin transport2 via ABC system periplasm | ATP [cytosol] + Enterochelin [cytosol] + H2O [cytosol] => ADP [cytosol] + H+ [cytosol] + Phosphate [cytosol] + Enterochelin [periplasm] | several | - | WP_085765763.1 | -
GALt2pp: D-galactose transport in via proton symport (periplasm) | D-Galactose [periplasm] + H+ [periplasm] => D-Galactose [cytosol] + H+ [cytosol] | several | - | WP_085765399.1 | -
GLCt2pp: D-glucose transport in via proton symport (periplasm) | D-Glucose [periplasm] + H+ [periplasm] => D-Glucose [cytosol] + H+ [cytosol] | several | - | WP_085765399.1 | -
GLCURt2rpp: D-glucuronate transport via proton symport, reversible (periplasm) | D-Glucuronate [periplasm] + H+ [periplasm] <=> D-Glucuronate [cytosol] + H+ [cytosol] | several | - | - | -
GLUt2rpp: L-glutamate transport via proton symport, reversible (periplasm) | L-Glutamate [periplasm] + H+ [periplasm] <=> L-Glutamate [cytosol] + H+ [cytosol] | several | - | WP_085767725.1 | -
GLYC3Pabcpp: Sn-Glycerol 3-phosphate transport via ABC system (periplasm) | ATP [cytosol] + H2O [cytosol] + Glycerol 3-phosphate [periplasm] => ADP [cytosol] + Glycerol 3-phosphate [cytosol] + H+ [cytosol] + Phosphate [cytosol] | several | 3.6.3.20 | - | -
GLYCtpp: Glycerol transport via channel (periplasm) | Glycerol [cytosol] <=> Glycerol [periplasm] | several | - | none (spontaneous) | -
H2Otpp: H2O transport via diffusion (periplasm) | H2O [periplasm] <=> H2O [cytosol] | several | - | none (spontaneous) | -
HYXNtpp: Hypoxanthine transport (periplasm) | Hypoxanthine [periplasm] <=> Hypoxanthine [cytosol] | several | - | - | -
INOSTt4pp: Na+/myo-inositol symporter (periplasm) | Myo-Inositol [periplasm] + Sodium [periplasm] => Myo-Inositol [cytosol] + Sodium [cytosol] | several | - | WP_085766059.1 | -
K2L4Aabcpp: KDO(2)-lipid IV A transport via ABC system (periplasm) | ATP [cytosol] + H2O [cytosol] + KDO(2)-lipid IV(A) [cytosol] => ADP [cytosol] + H+ [cytosol] + Phosphate [cytosol] + KDO(2)-lipid IV(A) [periplasm] | several | - | WP_085765640.1 or WP_085767958.1 | -
LALALGLUtpp: L-alanyl-L-glutamate transport in via proton symport (periplasm) | L-alanine-L-glutamate [periplasm] + H+ [periplasm] => L-alanine-L-glutamate [cytosol] + H+ [cytosol] | several | - | WP_085766980.1 | -
LYSt3pp: L-lysine transport out via proton antiport (cytoplasm to periplasm) | L-Lysine [cytosol] + H+ [periplasm] => H+ [cytosol] + L-Lysine [periplasm] | several | - | WP_085765449.1 | -
MEOHtrpp: Methanol reversible transport via diffusion (periplasm) | Methanol [periplasm] <=> Methanol [cytosol] | several | - | none (spontaneous) | -
OXFOt4pp: Oxalate:Formate antiporter (periplasm) | Formate [cytosol] + Oxalate [periplasm] <=> Oxalate [cytosol] + Formate [periplasm] | several | - | - | -
PA120abcpp: Phosphatidate transport via ABC system (n-C12:0, periplasm) | ATP [cytosol] + H2O [cytosol] + 1,2-didodecanoyl-sn-glycerol 3-phosphate [cytosol] => ADP [cytosol] + H+ [cytosol] + Phosphate [cytosol] + 1,2-didodecanoyl-sn-glycerol 3-phosphate [periplasm] | several | - | WP_085765640.1 or WP_085767958.1 | -
PA140abcpp: Phosphatidate transport via ABC system (n-C14:0, periplasm) | ATP [cytosol] + H2O [cytosol] + 1,2-ditetradecanoyl-sn-glycerol 3-phosphate [cytosol] => ADP [cytosol] + H+ [cytosol] + Phosphate [cytosol] + 1,2-ditetradecanoyl-sn-glycerol 3-phosphate [periplasm] | several | - | WP_085765640.1 or WP_085767958.1 | -
PA141abcpp: Phosphatidate transport via ABC system (n-C14:1, periplasm) | ATP [cytosol] + H2O [cytosol] + 1,2-ditetradec-7-enoyl-sn-glycerol 3-phosphate [cytosol] => ADP [cytosol] + H+ [cytosol] + Phosphate [cytosol] + 1,2-ditetradec-7-enoyl-sn-glycerol 3-phosphate [periplasm] | several | - | WP_085765640.1 or WP_085767958.1 | -
PA160abcpp: Phosphatidate transport via ABC system (n-C16:0, periplasm) | ATP [cytosol] + H2O [cytosol] + 1,2-dihexadecanoyl-sn-glycerol 3-phosphate [cytosol] => ADP [cytosol] + H+ [cytosol] + Phosphate [cytosol] + 1,2-dihexadecanoyl-sn-glycerol 3-phosphate [periplasm] | several | - | WP_085765640.1 or WP_085767958.1 | -
PA161abcpp: Phosphatidate transport via ABC system (n-C16:1, periplasm) | ATP [cytosol] + H2O [cytosol] + 1,2-dihexadec-9-enoyl-sn-glycerol 3-phosphate [cytosol] => ADP [cytosol] + H+ [cytosol] + Phosphate [cytosol] + 1,2-dihexadec-9-enoyl-sn-glycerol 3-phosphate [periplasm] | several | - | WP_085765640.1 or WP_085767958.1 | -
PA180abcpp: Phosphatidate transport via ABC system (n-C18:0, periplasm) | ATP [cytosol] + H2O [cytosol] + 1,2-dioctadecanoyl-sn-glycerol 3-phosphate [cytosol] => ADP [cytosol] + H+ [cytosol] + Phosphate [cytosol] + 1,2-dioctadecanoyl-sn-glycerol 3-phosphate [periplasm] | several | - | WP_085765640.1 or WP_085767958.1 | -
PA181abcpp: Phosphatidate transport via ABC system (n-C18:1, periplasm) | ATP [cytosol] + H2O [cytosol] + 1,2-dioctadec-11-enoyl-sn-glycerol 3-phosphate [cytosol] => ADP [cytosol] + H+ [cytosol] + Phosphate [cytosol] + 1,2-dioctadec-11-enoyl-sn-glycerol 3-phosphate [periplasm] | several | - | WP_085765640.1 or WP_085767958.1 | -
PE120abcpp: Phosphatidylethanolamine transport via ABC system (n-C12:0, periplasm) | ATP [cytosol] + H2O [cytosol] + Phosphatidylethanolamine (didodecanoyl, n-C12:0) [cytosol] => ADP [cytosol] + H+ [cytosol] + Phosphate [cytosol] + Phosphatidylethanolamine (didodecanoyl, n-C12:0) [periplasm] | several | - | WP_085765640.1 or WP_085767958.1 | -
PE140abcpp: Phosphatidylethanolamine transport via ABC system (n-C14:0, periplasm) | ATP [cytosol] + H2O [cytosol] + Phosphatidylethanolamine (ditetradecanoyl, n-C14:0) [cytosol] => ADP [cytosol] + H+ [cytosol] + Phosphate [cytosol] + Phosphatidylethanolamine (ditetradecanoyl, n-C14:0) [periplasm] | several | - | WP_085765640.1 or WP_085767958.1 | -
PE141abcpp: Phosphatidylethanolamine transport via ABC system (n-C14:1, periplasm) | ATP [cytosol] + H2O [cytosol] + Phosphatidylethanolamine (ditetradec-7-enoyl, n-C14:1) [cytosol] => ADP [cytosol] + H+ [cytosol] + Phosphate [cytosol] + Phosphatidylethanolamine (ditetradec-7-enoyl, n-C14:1) [periplasm] | several | - | WP_085765640.1 or WP_085767958.1 | -
PE160abcpp: Phosphatidylethanolamine transport via ABC system (n-C16:0, periplasm) | ATP [cytosol] + H2O [cytosol] + Phosphatidylethanolamine (dihexadecanoyl, n-C16:0) [cytosol] => ADP [cytosol] + H+ [cytosol] + Phosphate [cytosol] + Phosphatidylethanolamine (dihexadecanoyl, n-C16:0) [periplasm] | several | - | WP_085765640.1 or WP_085767958.1 | -
PE161abcpp: Phosphatidylethanolamine transport via ABC system (n-C16:1, periplasm) | ATP [cytosol] + H2O [cytosol] + Phosphatidylethanolamine (dihexadec-9enoyl, n-C16:1) [cytosol] => ADP [cytosol] + H+ [cytosol] + Phosphate [cytosol] + Phosphatidylethanolamine (dihexadec-9enoyl, n-C16:1) [periplasm] | several | - | WP_085765640.1 or WP_085767958.1 | -
PE180abcpp: Phosphatidylethanolamine transport via ABC system (n-C18:0, periplasm) | ATP [cytosol] + H2O [cytosol] + Phosphatidylethanolamine (dioctadecanoyl, n-C18:0) [cytosol] => ADP [cytosol] + H+ [cytosol] + Phosphate [cytosol] + Phosphatidylethanolamine (dioctadecanoyl, n-C18:0) [periplasm] | several | - | WP_085765640.1 or WP_085767958.1 | -
PE181abcpp: Phosphatidylethanolamine transport via ABC system (n-C18:1, periplasm) | ATP [cytosol] + H2O [cytosol] + Phosphatidylethanolamine (dioctadec-11-enoyl, n-C18:1) [cytosol] => ADP [cytosol] + H+ [cytosol] + Phosphate [cytosol] + Phosphatidylethanolamine (dioctadec-11-enoyl, n-C18:1) [periplasm] | several | - | WP_085765640.1 or WP_085767958.1 | -
PG120abcpp: Phosphatidylglycerol transport via ABC system (n-C12:0, periplasm) | ATP [cytosol] + H2O [cytosol] + Phosphatidylglycerol (didodecanoyl, n-C12:0) [cytosol] => ADP [cytosol] + H+ [cytosol] + Phosphate [cytosol] + Phosphatidylglycerol (didodecanoyl, n-C12:0) [periplasm] | several | - | WP_085765640.1 or WP_085767958.1 | -
PG140abcpp: Phosphatidylglycerol transport via ABC system (n-C14:0, periplasm) | ATP [cytosol] + H2O [cytosol] + Phosphatidylglycerol (ditetradecanoyl, n-C14:0) [cytosol] => ADP [cytosol] + H+ [cytosol] + Phosphate [cytosol] + Phosphatidylglycerol (ditetradecanoyl, n-C14:0) [periplasm] | several | - | WP_085765640.1 or WP_085767958.1 | -
PG141abcpp: Phosphatidylglycerol transport via ABC system (n-C14:1, periplasm) | ATP [cytosol] + H2O [cytosol] + Phosphatidylglycerol (ditetradec-7-enoyl, n-C14:1) [cytosol] => ADP [cytosol] + H+ [cytosol] + Phosphate [cytosol] + Phosphatidylglycerol (ditetradec-7-enoyl, n-C14:1) [periplasm] | several | - | WP_085765640.1 or WP_085767958.1 | -
PG160abcpp: Phosphatidylglycerol transport via ABC system (n-C16:0, periplasm) | ATP [cytosol] + H2O [cytosol] + Phosphatidylglycerol (dihexadecanoyl, n-C16:0) [cytosol] => ADP [cytosol] + H+ [cytosol] + Phosphate [cytosol] + Phosphatidylglycerol (dihexadecanoyl, n-C16:0) [periplasm] | several | - | WP_085765640.1 or WP_085767958.1 | -
PG161abcpp: Phosphatidylglycerol transport via ABC system (n-C16:1, periplasm) | ATP [cytosol] + H2O [cytosol] + Phosphatidylglycerol (dihexadec-9-enoyl, n-C16:1) [cytosol] => ADP [cytosol] + H+ [cytosol] + Phosphate [cytosol] + Phosphatidylglycerol (dihexadec-9-enoyl, n-C16:1) [periplasm] | several | - | WP_085765640.1 or WP_085767958.1 | -
PG180abcpp: Phosphatidylglycerol transport via ABC system (n-C18:0, periplasm) | ATP [cytosol] + H2O [cytosol] + Phosphatidylglycerol (dioctadecanoyl, n-C18:0) [cytosol] => ADP [cytosol] + H+ [cytosol] + Phosphate [cytosol] + Phosphatidylglycerol (dioctadecanoyl, n-C18:0) [periplasm] | several | - | WP_085765640.1 or WP_085767958.1 | -
PG181abcpp: Phosphatidylglycerol transport via ABC system (n-C18:1, periplasm) | ATP [cytosol] + H2O [cytosol] + Phosphatidylglycerol (dioctadec-11-enoyl, n-C18:1) [cytosol] => ADP [cytosol] + H+ [cytosol] + Phosphate [cytosol] + Phosphatidylglycerol (dioctadec-11-enoyl, n-C18:1) [periplasm] | several | - | WP_085765640.1 or WP_085767958.1 | -
PPA_1pp: Inorganic diphosphatase (one proton translocation) (periplasm) | H2O [cytosol] + Diphosphate [cytosol] => 2 Phosphate [cytosol] + H+ [periplasm] | several | 3.6.1.1 | WP_085767900.1 | -
PPAt2pp: H+/Propionate symporter (periplasm) | H+ [periplasm] + Propionate (n-C3:0) [periplasm] => H+ [cytosol] + Propionate (n-C3:0) [cytosol] | several | - | WP_085765679.1 | -
PPAt4pp: Na+/Propionate symporter (periplasm) | Sodium [periplasm] + Propionate (n-C3:0) [periplasm] => Sodium [cytosol] + Propionate (n-C3:0) [cytosol] | several | - | WP_085765679.1 | -
PROGLYabcpp: L-Prolinylglycine (Pro-Gly) transport via ABC system (periplasm) | ATP [cytosol] + H2O [cytosol] + L-Prolinylglycine [periplasm] => ADP [cytosol] + H+ [cytosol] + Phosphate [cytosol] + L-Prolinylglycine [cytosol] | several | - | - | -
PYRt2rpp: Pyruvate reversible transport via proton symport (periplasm) | H+ [periplasm] + Pyruvate [periplasm] <=> H+ [cytosol] + Pyruvate [cytosol] | several | - | WP_085765679.1 | -
PYRt4pp: Pyruvate transport via sodium symport | Sodium [periplasm] + Pyruvate [periplasm] => Sodium [cytosol] + Pyruvate [cytosol] | several | - | WP_085765679.1 | -
SALCHS4abcpp: Salmochelin S4 transport via ABC system periplasm | ATP [cytosol] + H2O [cytosol] + Salmochelin-S4 [cytosol] => ADP [cytosol] + H+ [cytosol] + Phosphate [cytosol] + Salmochelin-S4 [periplasm] | several | - | WP_085765763.1 | -
TARTRDtpp: D Tartrate facilitated transport periplasm | D-tartrate [periplasm] <=> D-tartrate [cytosol] | several | - | - | -
TAURabcpp: Taurine transport via ABC system (periplasm) | ATP [cytosol] + H2O [cytosol] + Taurine [periplasm] => ADP [cytosol] + H+ [cytosol] + Phosphate [cytosol] + Taurine [cytosol] | several | 3.6.3.36 | - | -
VALabcpp: L-valine transport via ABC system (periplasm) | ATP [cytosol] + H2O [cytosol] + L-Valine [periplasm] => ADP [cytosol] + H+ [cytosol] + Phosphate [cytosol] + L-Valine [cytosol] | several | - | - | -
VALt2rpp: L-valine reversible transport via proton symport (periplasm) | H+ [periplasm] + L-Valine [periplasm] <=> H+ [cytosol] + L-Valine [cytosol] | several | - | - | -
ASO4rt2rpp: Arsenate reversible transport via symport (periplasm) | H+ [periplasm] + Arsenate [periplasm] <=> Arsenate [cytosol] + H+ [cytosol] | several | - | - | -
ASO4t4pp: Arsenate transporter via sodium antiport (periplasm) | Arsenate [cytosol] + Sodium [periplasm] => Sodium [cytosol] + Arsenate [periplasm] | several | - | WP_085766282.1 | -
CD2t4pp: Cadmium (Cd+2) transport out via proton antiport (periplasm) | Cadmium [cytosol] + H+ [periplasm] + Potassium [periplasm] => H+ [cytosol] + Potassium [cytosol] + Cadmium [periplasm] | several | - | WP_085765993.1 and WP_085766503.1 and WP_085767741.1 and WP_085767759.1 | -
NH4t4pp: Ammonium transport out via K+ antiport (periplasm) | Potassium [cytosol] + Ammonium [periplasm] => Ammonium [cytosol] + Potassium [periplasm] | several | - | WP_085765961.1 | -
COBALTt4pp: Cobalt transport out via proton antiporter (periplasm) | Co2+ [cytosol] + H+ [periplasm] + Potassium [periplasm] => H+ [cytosol] + Potassium [cytosol] + Co2+ [periplasm] | several | - | WP_085765993.1 and WP_085766503.1 and WP_085767741.1 and WP_085767759.1 | -
FE2t4pp: Iron(II) transport out via antiport (periplasm) | Fe2+ [cytosol] + H+ [periplasm] + Potassium [periplasm] => H+ [cytosol] + Potassium [cytosol] + Fe2+ [periplasm] | several | - | WP_085765993.1 and WP_085766503.1 and WP_085767741.1 and WP_085767759.1 | -
FE2Gabcpp: Iron (II) transport via ABC system (GTP) (periplasm) | GTP [cytosol] + H2O [cytosol] + Fe2+ [periplasm] => Fe2+ [cytosol] + GDP [cytosol] + H+ [cytosol] + Phosphate [cytosol] | several | - | WP_085767535.1 | -
NI2t4pp: Nickel transport out via antiport (periplasm) | Nickel [cytosol] + H+ [periplasm] + Potassium [periplasm] => H+ [cytosol] + Potassium [cytosol] + Nickel [periplasm] | several | - | WP_085765993.1 and WP_085766503.1 and WP_085767741.1 and WP_085767759.1 | -
ZN2t4pp: Zinc transport out via antiport (periplasm) | Zinc [cytosol] + H+ [periplasm] + Potassium [periplasm] => H+ [cytosol] + Potassium [cytosol] + Zinc [periplasm] | several | - | WP_085765993.1 and WP_085766503.1 and WP_085767741.1 and WP_085767759.1 | -
DARBt2rpp: D-arabinose transport via proton symport (periplasm) | H+ [periplasm] + D Arabinose [periplasm] => H+ [cytosol] + D Arabinose [cytosol] | several | - | WP_085765399.1 | -
DARBt3ipp: D-arabinose transport via proton antiport (periplasm) | H+ [periplasm] + D Arabinose [cytosol] => H+ [cytosol] + D Arabinose [periplasm] | several | - | WP_085768012.1 | -
INDOLEt2pp: Indole transport via proton symport, irreversible (periplasm) | H+ [cytosol] + Indole [cytosol] => H+ [periplasm] + Indole [periplasm] | several | - | WP_085767004.1 or WP_085767822.1 | -
INDOLEt2rpp: Indole transport via proton symport, reversible (periplasm) | H+ [periplasm] + Indole [periplasm] <=> H+ [cytosol] + Indole [cytosol] | several | - | - | -